Glycine biosynthesis in Exobacillus caeni

Class: Amino-acid biosynthesis. Proteins placed by automatic annotation (unreviewed entries).

Sub-pathway: glycine from L-serine
Step 1 of 1: glycine hydroxymethyltransferase (EC 2.1.2.1). Genes: glyA (FCL54_14520, A0A5R9F885)
  (6R)-5,10-methylene-5,6,7,8-tetrahydrofolate + glycine + H2O = (6S)-5,6,7,8-tetrahydrofolate + L-serine [RHEA:15481]
